AGORA2 Enterococcus caccae ATCC BAA 1240: Aminosugar metabolism
Organism: Enterococcus caccae ATCC BAA 1240
12 reactions and 20 genes.

- N-acetyl-D-glucosamine 6-phosphate(2-) <=> N-Acetyl-D-glucosamine 1-phosphate in the cytosol. Phosphoacetylglucosamine Mutase (EC 5.4.2.3), encoded by g.30368.CDS.2939 or g.30368.CDS.1606.
- N-Acetyl-D-glucosamine 1-phosphate + H+ + UTP => Diphosphate + UDP-N-acetyl-alpha-D-glucosamine(2-) in the cytosol. UDP-N-Acetylglucosamine Diphosphorylase (EC 2.7.7.23), encoded by 1158612.4.2411_5_4.peg.
- UDP-N-acetyl-alpha-D-glucosamine(2-) <=> UDP-N-acetyl-D-mannosamine in the cytosol. UDP-N-acetylglucosamine 2-epimerase (EC 5.1.3.14), no gene assigned.
- UDP-N-acetyl-D-mannosamine + Undecaprenyl diphospho N-acetyl-glucosamine <=> N-Acetyl-beta-D-mannosaminyl-1,4-N-acetyl-D- glucosaminyldiphosphoundecaprenol + H+ + UDP in the cytosol. beta-1,4-N-acetylmannosaminyltransferase (EC 2.4.1.187), no gene assigned.
- UDP-N-acetyl-alpha-D-glucosamine(2-) <=> UDP-N-acetyl-D-galactosamine(2-) in the cytosol. UDP-N-Acetylglucosamine 4-Epimerase (EC 5.1.3.7), encoded by g.30368.CDS.500 or g.30368.CDS.1469 or g.30368.CDS.3238.
- Phosphoenolpyruvate + UDP-N-acetyl-alpha-D-glucosamine(2-) <=> phosphate + UDP-N-acetyl-3-O-(1-carboxyvinyl)-D-glucosamine in the cytosol. UDP-N-acetylglucosamine 1-carboxyvinyltransferase (EC 2.5.1.7), encoded by g.30368.CDS.33 or g.30368.CDS.1709.
- N-acetyl-D-glucosamine 6-phosphate(2-) + H2O => Acetate + D-Glucosamine 6-phosphate in the cytosol. N-Acetylglucosamine-6-Phosphate Deacetylase (EC 3.5.1.25), encoded by g.30368.CDS.963 or g.30368.CDS.2366 or g.30368.CDS.2504.
- D-Glucosamine 6-phosphate + H2O => D-Fructose 6-phosphate + Ammonium in the cytosol. Glucosamine-6-Phosphate Deaminase (EC 3.5.99.6), encoded by g.30368.CDS.2194 or g.30368.CDS.3185 or g.30368.CDS.1864 or g.30368.CDS.2648.
- D-Fructose 6-phosphate + L-glutamine => D-Glucosamine 6-phosphate + L-glutamate in the cytosol. Glutamine-Fructose-6-Phosphate Transaminase (EC 2.6.1.16), encoded by 1158612.4.1491.peg or 1158612.4.169.peg.
- N,N-diacetylchitobiose + H2O <=> 2 N-acetyl-D-glucosamine in the cytosol. Hexosaminidase (EC 3.2.1.52), encoded by g.30368.CDS.242.
- N-acetyl-D-mannosamine + ATP => N-acetyl-D-mannosamine 6-phosphate(2-) + ADP + H+ in the cytosol. N-Acetyl-D-Mannosamine Kinase (EC 2.7.1.60), encoded by g.30368.CDS.1174.
- UDP-D-galactose(2-) => UDP-D-galacto-1,4-furanose in the cytosol. UDPgalactopyranose mutase (EC 5.4.99.9), encoded by g.30368.CDS.1354.